Nucleotide excision repair - Corynebacterium terpenotabidum
KEGG pathway cter03420
Organism: Corynebacterium terpenotabidum (Prokaryotes > Bacteria > Actinomycetota > Corynebacterium)
Genes are placed on KEGG's reference pathway by orthology. The organism may not use every step.
Class: Genetic Information Processing > Replication and repair

Genes
A606_08065: transcription-repair coupling factor [K03723; EC 5.6.2.4]
uvrA (A606_05040): excinuclease ABC subunit A [K03701]
A606_07215: UvrABC system protein A [K03701]
A606_05020: excinuclease ABC subunit B [K03702]
uvrC (A606_05835): excinuclease ABC subunit C [K03703]
A606_08530: ATP-dependent DNA helicase II [K03657; EC 5.6.2.4]
A606_08595: hypothetical protein [K03657; EC 5.6.2.4]
A606_08605: hypothetical protein [K03657; EC 5.6.2.4]
A606_04970: DNA polymerase I [K02335; EC 2.7.7.7]
ligA (A606_07290): NAD-dependent DNA ligase LigA [K01972; EC 6.5.1.2]
A606_02765: hypothetical protein [K10843; EC 5.6.2.4]
